Protein modification > phosphorylation > protein serine/threonine phosphatase superfamily > PPM/PP2C Mn/Mg-dependent phosphatase families > clade H phosphatase
Lupinus albus, MapMan bin assignment (PLAZA 5.0)

Identifier: 18.4.25.2.8
Parent bin: Protein modification > phosphorylation > protein serine/threonine phosphatase superfamily > PPM/PP2C Mn/Mg-dependent phosphatase families

Genes assigned to this bin (7):
Lalb_Chr02g0147991, Lalb_Chr14g0368761, Lalb_Chr22g0355181, Lalb_Chr06g0167571, Lalb_Chr06g0165901, Lalb_Chr17g0342191, Lalb_Chr04g0260551
